Siroheme biosynthesis in Halarcobacter anaerophilus

Class: Porphyrin-containing compound metabolism. Proteins placed by automatic annotation (unreviewed entries).

Other members. Genes: cobA (CRV06_13660, A0A4Q0XWR6)
